4-aminobutanoate degradation in Apiotrichum porosum

Class: Amino-acid degradation. Proteins placed by automatic annotation (unreviewed entries).

Member: succinate-semialdehyde dehydrogenase (NAD(+)) (EC 1.2.1.24); succinate-semialdehyde dehydrogenase [NAD(P)(+)] (EC 1.2.1.16); succinate-semialdehyde dehydrogenase (NADP(+)) (EC 1.2.1.79). Genes: UGA2_2 (EHS24_003969, A0A427XDX2), UGA2_3 (EHS24_004254, A0A427Y4M2)
  succinate semialdehyde + NAD(+) + H2O = succinate + NADH + 2 H(+) [RHEA:13217]
  succinate semialdehyde + NADP(+) + H2O = succinate + NADPH + 2 H(+) [RHEA:13213]
